A KEGG organism pathway
Organism: Methanotorris igneus (Prokaryotes > Archaea > Methanobacteriota > Methanotorris)
Genes are placed on KEGG's reference pathway by orthology. The organism may not use every step.
Only part of this genome's gene assignments is listed here.

Reaction sequence 1
1. D-Glucose 1-phosphate => dTDP-glucose. dTTP + D-Glucose 1-phosphate <=> Diphosphate + dTDP-glucose (R02328, EC 2.7.7.24). Catalysed by glucose-1-phosphate thymidylyltransferase: Metig_0176; UDP-N-acetylglucosamine diphosphorylase / glucose-1-phosphate thymidylyltransferase / UDP-N-acetylgalactosamine diphosphorylase / glucosamine-1-phosphate N-acetyltransferase / galactosamine-1-phosphate N-acetyltransferase: Metig_0354.
2. dTDP-glucose => dTDP-4-oxo-6-deoxy-D-glucose. dTDP-glucose <=> dTDP-4-oxo-6-deoxy-D-glucose + H2O (R06513, EC 4.2.1.46). Catalysed by dTDP-glucose 4,6-dehydratase: Metig_0177.
3. dTDP-4-oxo-6-deoxy-D-glucose <=> dTDP-4-dehydro-beta-L-rhamnose (R06514, EC 5.1.3.13). Catalysed by dTDP-4-dehydrorhamnose 3,5-epimerase: Metig_0179.
4. dTDP-4-dehydro-beta-L-rhamnose => dTDP-L-rhamnose. dTDP-L-rhamnose + NADP+ <=> dTDP-4-dehydro-beta-L-rhamnose + NADPH + H+ (R02777, EC 1.1.1.133). Catalysed by dTDP-4-dehydrorhamnose reductase: Metig_0178.

Further reactions
D-glycero-beta-D-manno-Heptose 1-phosphate => ADP-D-glycero-beta-D-manno-heptose. ATP + D-glycero-beta-D-manno-Heptose 1-phosphate <=> Diphosphate + ADP-D-glycero-beta-D-manno-heptose (R05644, EC 2.7.7.70). Catalysed by D-glycero-beta-D-manno-heptose 1-phosphate adenylyltransferase: Metig_0253.
GDP-mannose => GDP-4-dehydro-6-deoxy-D-mannose. GDP-mannose <=> GDP-4-dehydro-6-deoxy-D-mannose + H2O (R00888, EC 4.2.1.47). Catalysed by GDPmannose 4,6-dehydratase: Metig_1520.
D-Mannose 1-phosphate <=> GDP-mannose. GTP + D-Mannose 1-phosphate <=> Diphosphate + GDP-mannose (R00885, EC 2.7.7.13). Catalysed by mannose-1-phosphate guanylyltransferase / mannose-6-phosphate isomerase: Metig_1769.
D-Glucose 1-phosphate <=> UDP-glucose. UTP + D-Glucose 1-phosphate <=> Diphosphate + UDP-glucose (R00289, EC 2.7.7.9). Catalysed by UTP--glucose-1-phosphate uridylyltransferase: Metig_0400.
N-Acetyl-alpha-D-glucosamine 1-phosphate => UDP-N-acetyl-alpha-D-glucosamine. UTP + N-Acetyl-alpha-D-glucosamine 1-phosphate <=> Diphosphate + UDP-N-acetyl-alpha-D-glucosamine (R00416, EC 2.7.7.23). Catalysed by UDP-N-acetylglucosamine diphosphorylase / glucose-1-phosphate thymidylyltransferase / UDP-N-acetylgalactosamine diphosphorylase / glucosamine-1-phosphate N-acetyltransferase / galactosamine-1-phosphate N-acetyltransferase: Metig_0354.

The pathway described above: O-Antigen nucleotide sugar biosynthesis - Methanotorris igneus
KEGG pathway mig00541
Class: Metabolism > Glycan biosynthesis and metabolism

Modules complete in this genome
dTDP-L-Rha biosynthesis, Glc-1P => dTDP-L-Rha (M00793)
